Clusters of the STRING functional association network
Organism: Enterobacter kobei

Isoprenoid biosynthetic process, and Exodeoxyribonuclease VII complex: OLR19594.1 (Geranylgeranyl pyrophosphate synthase); OLR19595.1 (Type 2 isopentenyl-diphosphate Delta-isomerase); OLR19596.1 (Zeaxanthin glucosyltransferase); OLR19597.1 (Lycopene cyclase); OLR19598.1 (Phytoene dehydrogenase); OLR19599.1 (Phytoene synthase); OLR19600.1 (Beta-carotene hydroxylase); ispH (4-hydroxy-3-methylbut-2-enyl diphosphate reductase); dxr (1-deoxy-D-xylulose-5-phosphate reductoisomerase); OLR21668.1 (Hypothetical protein); dxs (1-deoxy-D-xylulose-5-phosphate synthase); OLR20006.1 ((2E,6E)-farnesyl diphosphate synthase); xseB (Exodeoxyribonuclease VII small subunit); ubiF (2-octaprenyl-3-methyl-6-methoxy-1,4-benzoquinol hydroxylase); ispE (4-(cytidine 5'-diphospho)-2-C-methyl-D-erythritol kinase); xseA (Exodeoxyribonuclease VII large subunit); ispG (4-hydroxy-3-methylbut-2-en-1-yl diphosphate synthase); ispF (2-C-methyl-D-erythritol 2,4-cyclodiphosphate synthase); ispD (2-C-methyl-D-erythritol 4-phosphate cytidylyltransferase); OLR18528.1 (Octaprenyl diphosphate synthase)
Isoprene biosynthesis, and Polyprenyl synthetase: ispH (4-hydroxy-3-methylbut-2-enyl diphosphate reductase); dxr (1-deoxy-D-xylulose-5-phosphate reductoisomerase); dxs (1-deoxy-D-xylulose-5-phosphate synthase); OLR20006.1 ((2E,6E)-farnesyl diphosphate synthase); xseB (Exodeoxyribonuclease VII small subunit); ispE (4-(cytidine 5'-diphospho)-2-C-methyl-D-erythritol kinase); xseA (Exodeoxyribonuclease VII large subunit); ispG (4-hydroxy-3-methylbut-2-en-1-yl diphosphate synthase); ispF (2-C-methyl-D-erythritol 2,4-cyclodiphosphate synthase); ispD (2-C-methyl-D-erythritol 4-phosphate cytidylyltransferase); OLR18528.1 (Octaprenyl diphosphate synthase)
Isopentenyl diphosphate metabolic process: ispH (4-hydroxy-3-methylbut-2-enyl diphosphate reductase); ispE (4-(cytidine 5'-diphospho)-2-C-methyl-D-erythritol kinase); ispG (4-hydroxy-3-methylbut-2-en-1-yl diphosphate synthase); ispF (2-C-methyl-D-erythritol 2,4-cyclodiphosphate synthase); ispD (2-C-methyl-D-erythritol 4-phosphate cytidylyltransferase)
Small ribosomal subunit, and Structural constituent of ribosome: rpsF (30S ribosomal protein S6); rpsB (30S ribosomal protein S2); rpsP (30S ribosomal protein S16); rpsI (30S ribosomal protein S9); rpsL (30S ribosomal protein S12); rpsN (30S ribosomal protein S14); rpsK (30S ribosomal protein S11)
Carotenoid biosynthesis: OLR19596.1 (Zeaxanthin glucosyltransferase); OLR19597.1 (Lycopene cyclase); OLR19598.1 (Phytoene dehydrogenase); OLR19599.1 (Phytoene synthase); OLR19600.1 (Beta-carotene hydroxylase)
FAD-binding domain, and Dipeptidase activity: ubiG (Bifunctional 3-demethylubiquinol 3-O-methyltransferase/2-polyprenyl-6-); OLR18239.1 (FAD-dependent 2-octaprenylphenol hydroxylase); OLR18240.1 (2-octaprenyl-6-methoxyphenyl hydroxylase); OLR18241.1 (Xaa-Pro aminopeptidase); OLR18242.1 (Hypothetical protein)
Mixed, incl. TAT protein transport complex, and Multicopper oxidase: OLR19327.1 (Recombinase RmuC); ubiE (Bifunctional demethylmenaquinone methyltransferase/2-methoxy-6-polypre); ubiJ (Hypothetical protein); ubiB (Ubiquinone biosynthesis regulatory protein kinase UbiB); tatA (Sec-independent protein translocase TatA); tatB (Twin arginine-targeting protein translocase TatB); tatC (Twin arginine-targeting protein translocase TatC); OLR21646.1 (Hydrolase TatD); OLR19802.1 (Multicopper oxidase); tatE (Sec-independent protein translocase TatE); ftsP (Cell division protein FtsP); glpG (Rhomboid family intramembrane serine protease GlpG)
TAT protein transport complex, and Multicopper oxidase: tatA (Sec-independent protein translocase TatA); tatB (Twin arginine-targeting protein translocase TatB); tatC (Twin arginine-targeting protein translocase TatC); tatE (Sec-independent protein translocase TatE); ftsP (Cell division protein FtsP); glpG (Rhomboid family intramembrane serine protease GlpG)
Ubiquinone biosynthesis, and SCP2 sterol-binding domain: OLR19327.1 (Recombinase RmuC); ubiE (Bifunctional demethylmenaquinone methyltransferase/2-methoxy-6-polypre); ubiJ (Hypothetical protein); ubiB (Ubiquinone biosynthesis regulatory protein kinase UbiB); OLR21646.1 (Hydrolase TatD)
Mixed, incl. Glycerophospholipid metabolism, and Major intrinsic protein: glpK (Glycerol kinase); OLR19227.1 (Aquaporin); plsB (Glycerol-3-phosphate 1-O-acyltransferase); OLR19396.1 (Diacylglycerol kinase); OLR19480.1 (Miniconductance mechanosensitive channel MscM); psd (Phosphatidylserine decarboxylase); rsgA (Ribosome biogenesis GTPase RsgA); orn (Oligoribonuclease); OLR19591.1 (Dihydroxyacetone kinase); OLR19655.1 (Patatin family protein); OLR19656.1 (Metal-dependent hydrolase); OLR19882.1 (SAM-dependent methyltransferase); OLR20376.1 (Hypothetical protein); clsB (Cardiolipin synthase B); OLR20378.1 (Hypothetical protein); OLR20379.1 (Hypothetical protein); OLR20450.1 (Undecaprenyl-diphosphate phosphatase); OLR20497.1 (Recombination factor protein RarA); ymdB (O-acetyl-ADP-ribose deacetylase); OLR20592.1 (Hypothetical protein); aqpZ (Aquaporin Z); OLR21150.1 (Derived by automated computational analysis using gene prediction meth); cls (Cardiolipin synthase); OLR17647.1 (Lipid kinase YegS); OLR17751.1 (Glycerol-3-phosphate transporter); OLR17752.1 (Sn-glycerol-3-phosphate dehydrogenase subunit A); OLR17753.1 (Anaerobic glycerol-3-phosphate dehydrogenase subunit B); OLR17754.1 (Sn-glycerol-3-phosphate dehydrogenase subunit C); pssA (Catalyzes de novo synthesis of phosphatidylserine from CDP-diacylglyce); lplT (Lysophospholipid transporter LplT); aas (Bifunctional 2-acylglycerophosphoethanolamine acyltransferase/acyl-ACP); OLR18380.1 (1-acyl-sn-glycerol-3-phosphate acyltransferase); uppP (Polysaccharide degrading enzyme); plsY (Acyl-phosphate--glycerol-3-phosphate O-acyltransferase); gpsA (Glycerol-3-phosphate dehydrogenase); OLR18925.1 (Glycerol-3-phosphate dehydrogenase)
Mixed, incl. Phospholipid metabolism, and Alditol phosphate metabolic process: glpK (Glycerol kinase); OLR19227.1 (Aquaporin); plsB (Glycerol-3-phosphate 1-O-acyltransferase); OLR19396.1 (Diacylglycerol kinase); OLR19591.1 (Dihydroxyacetone kinase); OLR19882.1 (SAM-dependent methyltransferase); OLR20450.1 (Undecaprenyl-diphosphate phosphatase); aqpZ (Aquaporin Z); OLR21150.1 (Derived by automated computational analysis using gene prediction meth); cls (Cardiolipin synthase); OLR17647.1 (Lipid kinase YegS); OLR17751.1 (Glycerol-3-phosphate transporter); OLR17752.1 (Sn-glycerol-3-phosphate dehydrogenase subunit A); OLR17753.1 (Anaerobic glycerol-3-phosphate dehydrogenase subunit B); OLR17754.1 (Sn-glycerol-3-phosphate dehydrogenase subunit C); lplT (Lysophospholipid transporter LplT); aas (Bifunctional 2-acylglycerophosphoethanolamine acyltransferase/acyl-ACP); OLR18380.1 (1-acyl-sn-glycerol-3-phosphate acyltransferase); uppP (Polysaccharide degrading enzyme); plsY (Acyl-phosphate--glycerol-3-phosphate O-acyltransferase); gpsA (Glycerol-3-phosphate dehydrogenase); OLR18925.1 (Glycerol-3-phosphate dehydrogenase)
Phospholipid metabolism, and Undecaprenyl-diphosphatase activity: plsB (Glycerol-3-phosphate 1-O-acyltransferase); OLR19396.1 (Diacylglycerol kinase); OLR19882.1 (SAM-dependent methyltransferase); OLR20450.1 (Undecaprenyl-diphosphate phosphatase); OLR21150.1 (Derived by automated computational analysis using gene prediction meth); cls (Cardiolipin synthase); OLR17647.1 (Lipid kinase YegS); lplT (Lysophospholipid transporter LplT); aas (Bifunctional 2-acylglycerophosphoethanolamine acyltransferase/acyl-ACP); OLR18380.1 (1-acyl-sn-glycerol-3-phosphate acyltransferase); uppP (Polysaccharide degrading enzyme); plsY (Acyl-phosphate--glycerol-3-phosphate O-acyltransferase); gpsA (Glycerol-3-phosphate dehydrogenase)
Phospholipid metabolism: plsB (Glycerol-3-phosphate 1-O-acyltransferase); OLR19396.1 (Diacylglycerol kinase); OLR17647.1 (Lipid kinase YegS); OLR18380.1 (1-acyl-sn-glycerol-3-phosphate acyltransferase); plsY (Acyl-phosphate--glycerol-3-phosphate O-acyltransferase); gpsA (Glycerol-3-phosphate dehydrogenase)
Phosphatidylglycerol metabolic process, and Lipid transport: OLR19882.1 (SAM-dependent methyltransferase); OLR21150.1 (Derived by automated computational analysis using gene prediction meth); cls (Cardiolipin synthase); lplT (Lysophospholipid transporter LplT); aas (Bifunctional 2-acylglycerophosphoethanolamine acyltransferase/acyl-ACP)
Alditol phosphate metabolic process, and Major intrinsic protein: glpK (Glycerol kinase); OLR19227.1 (Aquaporin); OLR17751.1 (Glycerol-3-phosphate transporter); OLR17752.1 (Sn-glycerol-3-phosphate dehydrogenase subunit A); OLR17753.1 (Anaerobic glycerol-3-phosphate dehydrogenase subunit B); OLR17754.1 (Sn-glycerol-3-phosphate dehydrogenase subunit C); OLR18925.1 (Glycerol-3-phosphate dehydrogenase)
Mixed, incl. Cardiolipin metabolic process, and Macro domain-like: OLR19480.1 (Miniconductance mechanosensitive channel MscM); psd (Phosphatidylserine decarboxylase); rsgA (Ribosome biogenesis GTPase RsgA); orn (Oligoribonuclease); OLR19655.1 (Patatin family protein); OLR19656.1 (Metal-dependent hydrolase); OLR20376.1 (Hypothetical protein); clsB (Cardiolipin synthase B); OLR20378.1 (Hypothetical protein); OLR20379.1 (Hypothetical protein); OLR20497.1 (Recombination factor protein RarA); ymdB (O-acetyl-ADP-ribose deacetylase); OLR20592.1 (Hypothetical protein); pssA (Catalyzes de novo synthesis of phosphatidylserine from CDP-diacylglyce)
Mixed, incl. Oligoribonuclease, and Mechanosensitive ion channel porin domain: OLR19480.1 (Miniconductance mechanosensitive channel MscM); psd (Phosphatidylserine decarboxylase); rsgA (Ribosome biogenesis GTPase RsgA); orn (Oligoribonuclease); pssA (Catalyzes de novo synthesis of phosphatidylserine from CDP-diacylglyce)
Mixed, incl. Phosphatidyltransferase activity, and Macro domain-like: OLR20376.1 (Hypothetical protein); clsB (Cardiolipin synthase B); OLR20378.1 (Hypothetical protein); OLR20379.1 (Hypothetical protein); OLR20497.1 (Recombination factor protein RarA); ymdB (O-acetyl-ADP-ribose deacetylase); OLR20592.1 (Hypothetical protein)
Mixed, incl. Pyridine nucleotide metabolic process, and Nucleobase-containing compound transport: nudC (NADH pyrophosphatase); nfi (Endonuclease V); OLR19366.1 (Hypothetical protein); hupA (DNA-binding protein); OLR19368.1 (Hypothetical protein); OLR19408.1 (Nicotinamide mononucleotide transporter); OLR19409.1 (ATPase); OLR19515.1 (YjfP); OLR19777.1 (8-oxo-dGTP diphosphatase); OLR19785.1 (Nicotinate-nucleotide diphosphorylase); BH713_04265 (IS256 family transposase); nadA (Quinolinate synthase); OLR20340.1 (Involved in nicotinamide riboside transport); pncB (Nicotinate phosphoribosyltransferase); OLR20548.1 (Competence protein); cobB (NAD-dependent protein deacylase); OLR20767.1 (Nicotinamidase); OLR20773.1 (Hypothetical protein); nadE (NAD(+) synthase); pntA (NAD(P) transhydrogenase subunit alpha); OLR20886.1 (NAD(P) transhydrogenase subunit beta); pgsA (CDP-diacylglycerol--glycerol-3-phosphate 3-phosphatidyltransferase); OLR17755.1 (Competence/damage-inducible protein A); OLR17910.1 (Helix-turn-helix domain-containing protein); OLR17968.1 (L-aspartate oxidase); ppnK (NAD(+) kinase); OLR18056.1 (Hypothetical protein); OLR18100.1 (Competence protein ComA); OLR19135.1 (Oxidoreductase)
Mixed, incl. Pyridine nucleotide biosynthetic process, and Protein deacylation: OLR19408.1 (Nicotinamide mononucleotide transporter); OLR19409.1 (ATPase); OLR19515.1 (YjfP); OLR19785.1 (Nicotinate-nucleotide diphosphorylase); BH713_04265 (IS256 family transposase); nadA (Quinolinate synthase); OLR20340.1 (Involved in nicotinamide riboside transport); pncB (Nicotinate phosphoribosyltransferase); OLR20548.1 (Competence protein); cobB (NAD-dependent protein deacylase); OLR20767.1 (Nicotinamidase); nadE (NAD(+) synthase); pntA (NAD(P) transhydrogenase subunit alpha); OLR20886.1 (NAD(P) transhydrogenase subunit beta); pgsA (CDP-diacylglycerol--glycerol-3-phosphate 3-phosphatidyltransferase); OLR17755.1 (Competence/damage-inducible protein A); OLR17910.1 (Helix-turn-helix domain-containing protein); OLR17968.1 (L-aspartate oxidase); ppnK (NAD(+) kinase); OLR18056.1 (Hypothetical protein); OLR18100.1 (Competence protein ComA); OLR19135.1 (Oxidoreductase)
Pyridine nucleotide biosynthetic process, and Nicotinamide riboside transport: OLR19408.1 (Nicotinamide mononucleotide transporter); OLR19409.1 (ATPase); OLR19515.1 (YjfP); OLR19785.1 (Nicotinate-nucleotide diphosphorylase); BH713_04265 (IS256 family transposase); nadA (Quinolinate synthase); OLR20340.1 (Involved in nicotinamide riboside transport); pncB (Nicotinate phosphoribosyltransferase); OLR20767.1 (Nicotinamidase); nadE (NAD(+) synthase); pgsA (CDP-diacylglycerol--glycerol-3-phosphate 3-phosphatidyltransferase); OLR17755.1 (Competence/damage-inducible protein A); OLR17910.1 (Helix-turn-helix domain-containing protein); OLR17968.1 (L-aspartate oxidase); OLR18056.1 (Hypothetical protein); OLR18100.1 (Competence protein ComA)
Pyridine nucleotide biosynthetic process, and Nicotinamide riboside transport: OLR19408.1 (Nicotinamide mononucleotide transporter); OLR19409.1 (ATPase); OLR19785.1 (Nicotinate-nucleotide diphosphorylase); BH713_04265 (IS256 family transposase); nadA (Quinolinate synthase); OLR20340.1 (Involved in nicotinamide riboside transport); pncB (Nicotinate phosphoribosyltransferase); OLR20767.1 (Nicotinamidase); nadE (NAD(+) synthase); OLR17968.1 (L-aspartate oxidase); OLR18100.1 (Competence protein ComA)
NAD biosynthetic process, and Nicotinamide riboside transport: OLR19408.1 (Nicotinamide mononucleotide transporter); OLR19409.1 (ATPase); OLR19785.1 (Nicotinate-nucleotide diphosphorylase); nadA (Quinolinate synthase); OLR20340.1 (Involved in nicotinamide riboside transport); OLR17968.1 (L-aspartate oxidase)
Pyridine nucleotide biosynthetic process: BH713_04265 (IS256 family transposase); pncB (Nicotinate phosphoribosyltransferase); OLR20767.1 (Nicotinamidase); nadE (NAD(+) synthase); OLR18100.1 (Competence protein ComA)
Structural constituent of ribosome: rpsR (30S ribosomal protein S18); rplI (50S ribosomal protein L9); rpmF (50S ribosomal protein L32); rpmI (50S ribosomal protein L35); rplT (50S ribosomal protein L20); rplS (50S ribosomal protein L19); rpsU (30S ribosomal protein S21); rpmA (50S ribosomal protein L27); rplU (50S ribosomal protein L21); rpmB (50S ribosomal protein L28); rpmG (50S ribosomal protein L33)
Mixed, incl. Competence-damaged protein, and CDP-alcohol phosphatidyltransferase activity: OLR19515.1 (YjfP); pgsA (CDP-diacylglycerol--glycerol-3-phosphate 3-phosphatidyltransferase); OLR17755.1 (Competence/damage-inducible protein A); OLR17910.1 (Helix-turn-helix domain-containing protein); OLR18056.1 (Hypothetical protein)
Mixed, incl. NAD(P)+ transhydrogenase activity, and Protein deacylation: OLR20548.1 (Competence protein); cobB (NAD-dependent protein deacylase); pntA (NAD(P) transhydrogenase subunit alpha); OLR20886.1 (NAD(P) transhydrogenase subunit beta); ppnK (NAD(+) kinase); OLR19135.1 (Oxidoreductase)
Structural constituent of ribosome: rpsR (30S ribosomal protein S18); rplI (50S ribosomal protein L9); rplT (50S ribosomal protein L20); rplS (50S ribosomal protein L19); rpmA (50S ribosomal protein L27); rplU (50S ribosomal protein L21)
Mixed, incl. NAD catabolic process, and Histone-like DNA-binding protein: nudC (NADH pyrophosphatase); nfi (Endonuclease V); OLR19366.1 (Hypothetical protein); hupA (DNA-binding protein); OLR19368.1 (Hypothetical protein)
Mixed, incl. RNA methyltransferase TrmJ/LasT, and tRNA methyltransferase activity: trmJ (tRNA/rRNA methyltransferase); OLR20021.1 (Muropeptide transporter AmpG); trmJ-2 (tRNA (cytosine(32)/uridine(32)-2'-O)-methyltransferase TrmJ); OLR17969.1 (tRNA (adenosine(37)-N6)-methyltransferase TrmM); OLR18272.1 (Hypothetical protein); trmB (tRNA (guanosine(46)-N7)-methyltransferase TrmB); OLR18274.1 (A/G-specific adenine glycosylase); OLR18275.1 (Oxidative damage protection protein); mltC (Murein transglycosylase C); rsmI (16S rRNA (cytidine(1402)-2'-O)-methyltransferase); OLR18500.1 (Hypothetical protein)
Mixed, incl. RNA methyltransferase TrmJ/LasT, and rRNA 2-O-methylation: trmJ (tRNA/rRNA methyltransferase); OLR20021.1 (Muropeptide transporter AmpG); trmJ-2 (tRNA (cytosine(32)/uridine(32)-2'-O)-methyltransferase TrmJ); OLR17969.1 (tRNA (adenosine(37)-N6)-methyltransferase TrmM); rsmI (16S rRNA (cytidine(1402)-2'-O)-methyltransferase); OLR18500.1 (Hypothetical protein)
Mixed, incl. NUDIX domain, and Putative methyltransferase: OLR18272.1 (Hypothetical protein); trmB (tRNA (guanosine(46)-N7)-methyltransferase TrmB); OLR18274.1 (A/G-specific adenine glycosylase); OLR18275.1 (Oxidative damage protection protein); mltC (Murein transglycosylase C)
Mixed, incl. Coenzyme A biosynthetic process, and Ketopantoate reductase PanE/ApbA: coaA (Type I pantothenate kinase); yjjX (Inosine/xanthosine triphosphatase); zapD (Cell division protein ZapD); coaE (dephospho-CoA kinase); acpH (ACP phosphodiesterase); OLR20008.1 (DJ-1 family protein); OLR20009.1 (2-dehydropantoate 2-reductase); OLR20010.1 (YajQ family cyclic di-GMP-binding protein); mntP (Hypothetical protein); OLR21773.1 (2-dehydropantoate 2-reductase); OLR17739.1 (Alpha-ketoglutarate-dependent dioxygenase AlkB); OLR18089.1 (Hypothetical protein); mutM (DNA-formamidopyrimidine glycosylase); coaD (Pantetheine-phosphate adenylyltransferase); rsmD (16S rRNA (guanine(966)-N(2))-methyltransferase RsmD)
Mixed, incl. Coenzyme A biosynthetic process, and MutM-like, N-terminal: coaA (Type I pantothenate kinase); yjjX (Inosine/xanthosine triphosphatase); zapD (Cell division protein ZapD); coaE (dephospho-CoA kinase); acpH (ACP phosphodiesterase); mntP (Hypothetical protein); OLR18089.1 (Hypothetical protein); mutM (DNA-formamidopyrimidine glycosylase); coaD (Pantetheine-phosphate adenylyltransferase); rsmD (16S rRNA (guanine(966)-N(2))-methyltransferase RsmD)
Coenzyme A biosynthetic process, and rRNA (guanine-N2-)-methyltransferase activity: coaA (Type I pantothenate kinase); acpH (ACP phosphodiesterase); OLR18089.1 (Hypothetical protein); coaD (Pantetheine-phosphate adenylyltransferase); rsmD (16S rRNA (guanine(966)-N(2))-methyltransferase RsmD)
Mixed, incl. MutM-like, N-terminal, and dephospho-CoA kinase activity: yjjX (Inosine/xanthosine triphosphatase); zapD (Cell division protein ZapD); coaE (dephospho-CoA kinase); mntP (Hypothetical protein); mutM (DNA-formamidopyrimidine glycosylase)
Ketopantoate reductase PanE/ApbA, and UPF0234-like, C-terminal: OLR20008.1 (DJ-1 family protein); OLR20009.1 (2-dehydropantoate 2-reductase); OLR20010.1 (YajQ family cyclic di-GMP-binding protein); OLR21773.1 (2-dehydropantoate 2-reductase); OLR17739.1 (Alpha-ketoglutarate-dependent dioxygenase AlkB)
Mixed, incl. Iron-sulfur cluster assembly, and Latent infection - Other responses of Mtb to phagocytosis: OLR19210.1 (Superoxide dismutase); fieF (Divalent metal cation transporter FieF); OLR19444.1 (Hypothetical protein); OLR19445.1 (Hypothetical protein); msrA (Peptide-methionine (S)-S-oxide reductase); djlA (Molecular chaperone DjlA); OLR19735.1 (Metalloprotease); erpA (Iron-sulfur cluster insertion protein ErpA); OLR19987.1 (Peroxiredoxin); copA (Cu+ exporting ATPase); OLR20205.1 (Peroxiredoxin); OLR20206.1 (Alkyl hydroperoxide reductase subunit F); fur (Ferric iron uptake transcriptional regulator); OLR20375.1 (Hypothetical protein); OLR20493.1 (Thioredoxin-disulfide reductase); OLR20559.1 (BAX inhibitor protein); msrB (Peptide-methionine (R)-S-oxide reductase); OLR20789.1 (Catalase HPII); sufA (Fe-S cluster assembly scaffold SufA); OLR20823.1 (Fe-S cluster assembly protein SufB); OLR20824.1 (Fe-S cluster assembly ATPase SufC); OLR20825.1 (FeS cluster assembly protein SufD); sufS (Bifunctional cysteine desulfurase/selenocysteine lyase); sufE (Cysteine desufuration protein SufE); OLR20828.1 (Murein L,D-transpeptidase); OLR20849.1 (Superoxide dismutase); OLR20998.1 (Fructotransferase); OLR21731.1 (MFS transporter); tpx (Lipid hydroperoxide peroxidase); htpX (Zinc metalloprotease HtpX); OLR21762.1 (DJ-1 family protein); OLR21412.1 (Ferritin B); OLR21610.1 (Transcriptional regulator); OLR17714.1 (Fe-S-cluster oxidoreductase); OLR17757.1 (Catalase); OLR17886.1 (Hypothetical protein); OLR17924.1 (Fe-S assembly protein IscX); fdx (Ferredoxin, 2Fe-2S type, ISC system); hscB (Co-chaperone HscB); iscA (Iron-sulfur cluster assembly protein IscA); nifU (Fe-S cluster assembly scaffold IscU); iscS (IscS subfamily cysteine desulfurase); iscR (Fe-S cluster assembly transcriptional regulator IscR); OLR17974.1 (Thioredoxin TrxC); OLR17975.1 (DTW domain-containing protein); OLR18152.1 (Cysteine sulfinate desulfinase); csdE (Cysteine desulfurase, sulfur acceptor subunit CsdE); OLR18233.1 (Hemolysin III family protein); OLR18400.1 (Zinc transporter ZupT); OLR18498.1 (Protease); trxA (Thioredoxin); cyaY (Iron donor protein CyaY); OLR18830.1 (Mechanosensitive ion channel protein MscS); OLR18831.1 (Hypothetical protein); OLR18832.1 (Hypothetical protein); zntA (P-type ATPase involved in the export of lead, cadmium, zinc and mercur); nfuA (Fe-S biogenesis protein NfuA); bfd (Bacterioferritin-associated ferredoxin); OLR19012.1 (Bacterioferritin)
Mixed, incl. Iron-sulfur cluster assembly, and Antioxidant activity: OLR19210.1 (Superoxide dismutase); fieF (Divalent metal cation transporter FieF); djlA (Molecular chaperone DjlA); erpA (Iron-sulfur cluster insertion protein ErpA); OLR19987.1 (Peroxiredoxin); copA (Cu+ exporting ATPase); OLR20205.1 (Peroxiredoxin); OLR20206.1 (Alkyl hydroperoxide reductase subunit F); fur (Ferric iron uptake transcriptional regulator); OLR20493.1 (Thioredoxin-disulfide reductase); OLR20789.1 (Catalase HPII); sufA (Fe-S cluster assembly scaffold SufA); OLR20823.1 (Fe-S cluster assembly protein SufB); OLR20824.1 (Fe-S cluster assembly ATPase SufC); OLR20825.1 (FeS cluster assembly protein SufD); sufS (Bifunctional cysteine desulfurase/selenocysteine lyase); sufE (Cysteine desufuration protein SufE); OLR20828.1 (Murein L,D-transpeptidase); OLR20849.1 (Superoxide dismutase); OLR20998.1 (Fructotransferase); OLR21731.1 (MFS transporter); tpx (Lipid hydroperoxide peroxidase); OLR21762.1 (DJ-1 family protein); OLR21412.1 (Ferritin B); OLR21610.1 (Transcriptional regulator); OLR17714.1 (Fe-S-cluster oxidoreductase); OLR17757.1 (Catalase); OLR17924.1 (Fe-S assembly protein IscX); fdx (Ferredoxin, 2Fe-2S type, ISC system); hscB (Co-chaperone HscB); iscA (Iron-sulfur cluster assembly protein IscA); nifU (Fe-S cluster assembly scaffold IscU); iscS (IscS subfamily cysteine desulfurase); iscR (Fe-S cluster assembly transcriptional regulator IscR); OLR17974.1 (Thioredoxin TrxC); OLR17975.1 (DTW domain-containing protein); OLR18152.1 (Cysteine sulfinate desulfinase); csdE (Cysteine desulfurase, sulfur acceptor subunit CsdE); OLR18400.1 (Zinc transporter ZupT); OLR18498.1 (Protease); trxA (Thioredoxin); cyaY (Iron donor protein CyaY); OLR18830.1 (Mechanosensitive ion channel protein MscS); OLR18831.1 (Hypothetical protein); OLR18832.1 (Hypothetical protein); zntA (P-type ATPase involved in the export of lead, cadmium, zinc and mercur); nfuA (Fe-S biogenesis protein NfuA); bfd (Bacterioferritin-associated ferredoxin); OLR19012.1 (Bacterioferritin)
Mixed, incl. Reactive oxygen species metabolic process, and Thioredoxin domain: OLR19210.1 (Superoxide dismutase); fieF (Divalent metal cation transporter FieF); OLR19987.1 (Peroxiredoxin); copA (Cu+ exporting ATPase); OLR20205.1 (Peroxiredoxin); OLR20206.1 (Alkyl hydroperoxide reductase subunit F); fur (Ferric iron uptake transcriptional regulator); OLR20493.1 (Thioredoxin-disulfide reductase); OLR20789.1 (Catalase HPII); OLR20849.1 (Superoxide dismutase); OLR20998.1 (Fructotransferase); OLR21731.1 (MFS transporter); tpx (Lipid hydroperoxide peroxidase); OLR21762.1 (DJ-1 family protein); OLR21412.1 (Ferritin B); OLR21610.1 (Transcriptional regulator); OLR17714.1 (Fe-S-cluster oxidoreductase); OLR17757.1 (Catalase); OLR17974.1 (Thioredoxin TrxC); OLR17975.1 (DTW domain-containing protein); OLR18400.1 (Zinc transporter ZupT); OLR18498.1 (Protease); trxA (Thioredoxin); zntA (P-type ATPase involved in the export of lead, cadmium, zinc and mercur); bfd (Bacterioferritin-associated ferredoxin); OLR19012.1 (Bacterioferritin)
